A KEGG organism pathway
Organism: Clostridium perfringens ATCC 13124 (Prokaryotes > Bacteria > Clostridia > Clostridium)
Genes are placed on KEGG's reference pathway by orthology. The organism may not use every step.

Reaction sequence 1 (genes listed for only part of it):
Step 1: D-Fructose 6-phosphate <=> D-Mannose 6-phosphate. D-Mannose 6-phosphate <=> D-Fructose 6-phosphate (R00772, EC 5.3.1.8). Catalysed by mannose-6-phosphate isomerase: manA (CPF_1391).
Step 2: D-Mannose 6-phosphate <=> D-Mannose 1-phosphate. Reaction R01818. No gene is listed for this step.
Step 3: D-Mannose 1-phosphate => GDP-mannose. GTP + D-Mannose 1-phosphate <=> Diphosphate + GDP-mannose (R00885, EC 2.7.7.13). Catalysed by mannose-1-phosphate guanylyltransferase: CPF_2607.

Further reactions:
  D-Fructose => D-Fructose 6-phosphate. ATP + D-Fructose <=> ADP + D-Fructose 6-phosphate (R00760, EC 2.7.1.4). Catalysed by fructokinase: scrK (CPF_0734), CPF_1782.
  D-Fructose 6-phosphate => D-Fructose 1,6-bisphosphate. ATP + D-Fructose 6-phosphate <=> ADP + D-Fructose 1,6-bisphosphate (R00756, EC 2.7.1.11). Catalysed by 6-phosphofructokinase 1: pfkA (CPF_0350); ATP-dependent phosphofructokinase / diphosphate-dependent phosphofructokinase: CPF_1389, CPF_1718.
  D-Fructose 6-phosphate <=> D-Fructose 1,6-bisphosphate. Diphosphate + D-Fructose 6-phosphate <=> Orthophosphate + D-Fructose 1,6-bisphosphate (R00764, EC 2.7.1.90). Catalysed by ATP-dependent phosphofructokinase / diphosphate-dependent phosphofructokinase: CPF_1389, CPF_1718.
  D-Fructose 1,6-bisphosphate <=> D-Glyceraldehyde 3-phosphate. D-Fructose 1,6-bisphosphate <=> Glycerone phosphate + D-Glyceraldehyde 3-phosphate (R01068, EC 4.1.2.13). Catalysed by fructose-bisphosphate aldolase, class II: CPF_0081, fba (CPF_1557).
  D-Glyceraldehyde 3-phosphate <=> Glycerone phosphate (R01015, EC 5.3.1.1). Catalysed by triosephosphate isomerase (TIM): tpiA (CPF_1509).
  D-Fructose 1-phosphate <=> Glycerone phosphate + D-Glyceraldehyde (R02568, EC 4.1.2.13). Catalysed by fructose-bisphosphate aldolase, class II: CPF_0081, fba.
  D-Fructose 1-phosphate => D-Fructose 1,6-bisphosphate. ATP + D-Fructose 1-phosphate <=> ADP + D-Fructose 1,6-bisphosphate (R13203, EC 2.7.1.56). Catalysed by 1-phosphofructokinase: fruK (CPF_0565).
  D-Fructose => D-Fructose 1-phosphate. Protein N(pi)-phospho-L-histidine + D-Fructose <=> Protein histidine + D-Fructose 1-phosphate (R03232, EC 2.7.1.202). Catalysed by fructose PTS system EIIBC or EIIC component: fruA (CPF_0564).
  D-Mannose => D-Mannose 6-phosphate. Protein N(pi)-phospho-L-histidine + D-Mannose <=> Protein histidine + D-Mannose 6-phosphate (R02630, EC 2.7.1.191). Catalysed by mannose PTS system EIIA component: CPF_1717, CPF_2965; mannose PTS system EIIAB component: CPF_0818, CPF_2968; mannose PTS system EIIC component: CPF_0819, CPF_2967; mannose PTS system EIID component: CPF_0820, CPF_1714, CPF_2966.
  L-Rhamnulose => L-Rhamnulose 1-phosphate. ATP + L-Rhamnulose <=> ADP + L-Rhamnulose 1-phosphate (R03014, EC 2.7.1.5). Catalysed by rhamnulokinase: fucK (CPF_1049).
  D-Sorbitol <=> D-Fructose. D-Sorbitol + NAD+ <=> D-Fructose + NADH + H+ (R00875, EC 1.1.1.14). Catalysed by L-iditol 2-dehydrogenase: CPF_0732.
  L-Fucose <=> L-Fuculose (R03163, EC 5.3.1.25, 5.3.1.3). Catalysed by L-fucose/D-arabinose isomerase: fucI (CPF_1048).
  L-Fuculose 1-phosphate => (S)-Lactaldehyde + Glycerone phosphate. L-Fuculose 1-phosphate <=> Glycerone phosphate + (S)-Lactaldehyde (R02262, EC 4.1.2.17). Catalysed by L-fuculose-phosphate aldolase: fucA (CPF_1051).
  D-Allose 6-phosphate <=> D-Allulose 6-phosphate (R09030, EC 5.3.1.6). Catalysed by ribose 5-phosphate isomerase B: rpiB (CPF_2463).

The pathway described above: Fructose and mannose metabolism - Clostridium perfringens ATCC 13124
KEGG pathway cpf00051
Class: Metabolism > Carbohydrate metabolism
